MapMan bin: RNA processing > pre-mRNA splicing > U6-associated LSm accessory ribonucleoprotein complex > component LSm2
Species: Calamus simplicifolius
Database: MapMan bin assignment (PLAZA 5.0)
Identifier: 16.2.3.2
Parent bin: RNA processing > pre-mRNA splicing > U6-associated LSm accessory ribonucleoprotein complex

Genes assigned to this bin (3):
- CALSI_Maker00009425
- CALSI_Maker00011939
- CALSI_Maker00003483
